A KEGG organism pathway
Organism: Persephonella marina (Prokaryotes > Bacteria > Aquificota > Persephonella)
Projected from a reference pathway through KEGG orthologs, so not all of it need apply to this organism.

Reaction sequence 1
1. L-Aspartate => Iminoaspartate. L-Aspartate + Oxygen <=> Iminoaspartate + Hydrogen peroxide (R00481, EC 1.4.3.16). Catalysed by L-aspartate oxidase: nadB (PERMA_0497).
2. Iminoaspartate => Quinolinate. Quinolinate + 2 H2O + Orthophosphate <=> Iminoaspartate + Glycerone phosphate (R04292, EC 2.5.1.72). Catalysed by quinolinate synthase: nadA (PERMA_1761).
3. Quinolinate => Nicotinate D-ribonucleotide. Nicotinate D-ribonucleotide + Diphosphate + CO2 <=> Quinolinate + 5-Phospho-alpha-D-ribose 1-diphosphate (R03348, EC 2.4.2.19). Catalysed by nicotinate-nucleotide pyrophosphorylase (carboxylating): nadC (PERMA_0388).
4. Nicotinate D-ribonucleotide <=> Deamino-NAD+. ATP + Nicotinate D-ribonucleotide <=> Diphosphate + Deamino-NAD+ (R03005, EC 2.7.7.18). Catalysed by nicotinate-nucleotide adenylyltransferase: nadD (PERMA_1464).
5. Deamino-NAD+ => NAD+. ATP + Deamino-NAD+ + L-Glutamine + H2O <=> AMP + Diphosphate + NAD+ + L-Glutamate (R00257, EC 6.3.5.1). Catalysed by NAD+ synthase (glutamine-hydrolysing): nadE (PERMA_0609).

Further reactions
- Nicotinate D-ribonucleotide <=> Nicotinate. Nicotinate D-ribonucleotide + Diphosphate + ADP + Orthophosphate <=> Nicotinate + 5-Phospho-alpha-D-ribose 1-diphosphate + ATP + H2O + H+ (R01724, EC 6.3.4.21). Catalysed by nicotinate phosphoribosyltransferase: pncB (PERMA_0940).
- Nicotinate D-ribonucleotide => Nicotinate D-ribonucleoside. Nicotinate D-ribonucleotide + H2O <=> Nicotinate D-ribonucleoside + Orthophosphate (R03346, EC 3.1.3.5). Catalysed by 5'/3'-nucleotidase: surE (PERMA_1380).
- Deamino-NAD+ => Nicotinate D-ribonucleotide. Deamino-NAD+ + H2O <=> AMP + Nicotinate D-ribonucleotide (R03004, EC 3.6.1.9). Catalysed by nucleoside triphosphate diphosphatase: PERMA_1365.
- Nicotinamide => Nicotinate. Nicotinamide + H2O <=> Nicotinate + Ammonia (R01268, EC 3.5.1.19). Catalysed by nicotinamidase/pyrazinamidase: PERMA_0323.
- NAD+ => Nicotinamide D-ribonucleotide. NAD+ + H2O <=> AMP + Nicotinamide D-ribonucleotide (R00103, EC 3.6.1.9). Catalysed by nucleoside triphosphate diphosphatase: PERMA_1365.
- Nicotinamide D-ribonucleotide <=> NAD+. ATP + Nicotinamide D-ribonucleotide <=> Diphosphate + NAD+ (R00137, EC 2.7.7.18). Catalysed by nicotinate-nucleotide adenylyltransferase: nadD.
- NAD+ => NADP+. ATP + NAD+ <=> ADP + NADP+ (R00104, EC 2.7.1.23). Catalysed by NAD+ kinase: PERMA_1105.
- Nicotinamide D-ribonucleotide => Nicotinamide-beta-riboside. Nicotinamide D-ribonucleotide + H2O <=> Nicotinamide-beta-riboside + Orthophosphate (R02323, EC 3.1.3.5). Catalysed by 5'/3'-nucleotidase: surE.

The pathway described above: Nicotinate and nicotinamide metabolism - Persephonella marina
KEGG pathway pmx00760
Class: Metabolism > Metabolism of cofactors and vitamins

Modules complete in this genome
- NAD biosynthesis, aspartate => quinolinate => NAD (M00115)
